Pathway: Vasopressin-regulated water reabsorption - Rhinolophus ferrumequinum (greater horseshoe bat)
KEGG pathway rfq04962
Organism: Rhinolophus ferrumequinum (greater horseshoe bat) (Eukaryotes > Animals > Mammals > Chiroptera)
Derived from the reference map by orthology, which does not show that the pathway is active here.
Class: Organismal Systems > Excretory system

In the kidney, the antidiuretic hormone vasopressin (AVP) is a critical regulator of water homeostasis by controlling the water movement from lumen to the interstitium for water reabsorption and adjusting the urinary water excretion. In normal physiology, AVP is secreted into the circulation by the posterior pituitary gland, in response to an increase in serum osmolality or a decrease in effective circulating volume. When reaching the kidney, AVP binds to V2 receptors on the basolateral surface of the collecting duct epithelium, triggering a G-protein-linked signaling cascade, which leads to water channel aquaporin-2 (AQP2) vesicle insertion into the apical plasma membrane. This results in higher water permeability in the collecting duct and, driven by an osmotic gradient, pro-urinary water then passes the membrane through AQP2 and leaves the cell on the basolateral side via AQP3 and AQP4 water channels, which are constitutively expressed on the basolateral side of these cells. When isotonicity is restored, reduced blood AVP levels results in AQP2 internalization, leaving the apical membrane watertight again.

[Interactions and regulation (reference wiring, genes placed by orthology)]
- VAMP2 binds STX4.
- AVP activates AVPR2.
- AVPR2 activates GNAS/117015708 [GNAS].
- GNAS/117015708 [GNAS] activates ADCY6/ADCY3/ADCY9.
- ADCY6/ADCY3/ADCY9 activates 3',5'-Cyclic AMP.
- 3',5'-Cyclic AMP activates PRKACB/PRKACA.
- PRKACB/PRKACA activates ARHGDIA/ARHGDIG/ARHGDIB and CREB1 group (CREB1, CREB3L4, CREB3L2, CREB3L1, CREB3, CREB3L3, CREB5).
- PRKACB/PRKACA activates AQP2 by phosphorylation.
- CREB1 group induces expression of AQP2.

[Genes]
- AVPR2 (117028203): vasopressin V2 receptor [K04228]
- PRKACB (117027001): cAMP-dependent protein kinase catalytic subunit beta isoform X1 [K04345; EC 2.7.11.11]
- PRKACA (117037860): cAMP-dependent protein kinase catalytic subunit alpha [K04345; EC 2.7.11.11]
- GNAS (117015705): guanine nucleotide-binding protein G(s) subunit alpha isoforms XLas isoform X1 [K04632]
- 117015708: neuroendocrine secretory protein 55 [K04632]
- DCTN1 (117033400): dynactin subunit 1 isoform X1 [K04648]
- AVP (117016024): vasopressin-neurophysin 2-copeptin [K05242]
- CREB1 (117025697): cyclic AMP-responsive element-binding protein 1 isoform X1 [K05870]
- NSF (117013401): vesicle-fusing ATPase [K06027; EC 3.6.4.6]
- 117017475: ras-related protein Rab-5A-like [K07887]
- RAB5A (117036886): ras-related protein Rab-5A [K07887]
- RAB5B (117028351): ras-related protein Rab-5B isoform X1 [K07888]
- RAB5C (117013111): ras-related protein Rab-5C [K07889]
- RAB11A (117022997): ras-related protein Rab-11A [K07904]
- RAB11B (117038174): ras-related protein Rab-11B [K07905]
- ADCY3 (117032856): adenylate cyclase type 3 isoform X1 [K08043; EC 4.6.1.1]
- ADCY6 (117028303): adenylate cyclase type 6 [K08046; EC 4.6.1.1]
- ADCY9 (117019474): adenylate cyclase type 9 [K08049; EC 4.6.1.1]
- CREB5 (117012438): cyclic AMP-responsive element-binding protein 5 isoform X1 [K09047]
- CREB3L4 (117015251): cyclic AMP-responsive element-binding protein 3-like protein 4 isoform X1 [K09048]
- CREB3L2 (117018063): cyclic AMP-responsive element-binding protein 3-like protein 2 isoform X1 [K09048]
- CREB3L1 (117031331): cyclic AMP-responsive element-binding protein 3-like protein 1 [K09048]
- CREB3 (117031476): cyclic AMP-responsive element-binding protein 3 [K09048]
- CREB3L3 (117037901): cyclic AMP-responsive element-binding protein 3-like protein 3 isoform X1 [K09048]
- AQP2 (117028998): aquaporin-2 [K09865]
- AQP4 (117011933): aquaporin-4 [K09866]
- AQP3 (117031497): aquaporin-3 [K09876]
- DYNC1H1 (117023416): cytoplasmic dynein 1 heavy chain 1 [K10413]
- DYNC2H1 (117030540): cytoplasmic dynein 2 heavy chain 1 isoform X1 [K10414]
- DYNC1I1 (117012443): cytoplasmic dynein 1 intermediate chain 1 isoform X1 [K10415]
- DYNC1I2 (117026114): cytoplasmic dynein 1 intermediate chain 2 isoform X1 [K10415]
- DYNC1LI2 (117034698): cytoplasmic dynein 1 light intermediate chain 2 isoform X1 [K10416]
- DYNC1LI1 (117037092): cytoplasmic dynein 1 light intermediate chain 1 isoform X1 [K10416]
- DYNC2LI1 (117032680): cytoplasmic dynein 2 light intermediate chain 1 [K10417]
- DYNLL1 (117017886): dynein light chain 1, cytoplasmic [K10418]
- DCTN2 (117028147): dynactin subunit 2 isoform X1 [K10424]
- DCTN4 (117016556): dynactin subunit 4 [K10426]
- DCTN5 (117019601): dynactin subunit 5 [K10427]
- DCTN6 (117021719): dynactin subunit 6 [K10428]
- ARHGDIA (117013900): rho GDP-dissociation inhibitor 1 [K12462]
- ARHGDIG (117019691): rho GDP-dissociation inhibitor 3 [K12462]
- ARHGDIB (117029216): rho GDP-dissociation inhibitor 2 [K12462]
- STX4 (117019874): syntaxin-4 [K13502]
- VAMP2 (117013790): vesicle-associated membrane protein 2 [K13504]
